Peptidoglycan biosynthesis in Adhaeribacter swui

Class: Cell wall biogenesis. Proteins placed by automatic annotation (unreviewed entries).

Member: UDP-N-acetylmuramate dehydrogenase (EC 1.3.1.98). Genes: murB (HUW51_22940, A0A7G7GE42)
  UDP-N-acetyl-alpha-D-muramate + NADP(+) = UDP-N-acetyl-3-O-(1-carboxyvinyl)-alpha-D-glucosamine + NADPH + H(+) [RHEA:12248]
Member: glutamate racemase (EC 5.1.1.3). Genes: murI (HUW51_18565, A0A7G7GBU8)
  L-glutamate = D-glutamate [RHEA:12813]
Member: UDP-N-acetylmuramoyl-L-alanine--D-glutamate ligase (EC 6.3.2.9). Genes: murD (HUW51_16735, A0A7G7GAV3)
  UDP-N-acetyl-alpha-D-muramoyl-L-alanine + D-glutamate + ATP = UDP-N-acetyl-alpha-D-muramoyl-L-alanyl-D-glutamate + ADP + phosphate + H(+) [RHEA:16429]
Member: UDP-N-acetylglucosamine 1-carboxyvinyltransferase (EC 2.5.1.7). Genes: murA (HUW51_23935, A0A7G7GEM4)
  phosphoenolpyruvate + UDP-N-acetyl-alpha-D-glucosamine = UDP-N-acetyl-3-O-(1-carboxyvinyl)-alpha-D-glucosamine + phosphate [RHEA:18681]
Member: UDP-N-acetylmuramate--L-alanine ligase (EC 6.3.2.8). Genes: murC (HUW51_16750, A0A7G7GAV6)
  UDP-N-acetyl-alpha-D-muramate + L-alanine + ATP = UDP-N-acetyl-alpha-D-muramoyl-L-alanine + ADP + phosphate + H(+) [RHEA:23372]
Member: UDP-N-acetylmuramoyl-L-alanyl-D-glutamate--2,6-diaminopimelate ligase (EC 6.3.2.13). Genes: murE (HUW51_16725, A0A7G7GAV1)
  UDP-N-acetyl-alpha-D-muramoyl-L-alanyl-D-glutamate + meso-2,6-diaminopimelate + ATP = UDP-N-acetyl-alpha-D-muramoyl-L-alanyl-gamma-D-glutamyl-meso-2,6-diaminopimelate + ADP + phosphate + H(+) [RHEA:23676]
Member: peptidoglycan glycosyltransferase (EC 2.4.99.28). Genes: mtgA (HUW51_20775, A0A7G7GCZ8)
  [GlcNAc-(1->4)-Mur2Ac(oyl-L-Ala-gamma-D-Glu-L-Lys-D-Ala-D-Ala)](n)-di-trans,octa-cis-undecaprenyl diphosphate + beta-D-GlcNAc-(1->4)-Mur2Ac(oyl-L-Ala-gamma-D-Glu-L-Lys-D-Ala-D-Ala)-di-trans,octa-cis-undecaprenyl diphosphate = [GlcNAc-(1->4)-Mur2Ac(oyl-L-Ala-gamma-D-Glu-L-Lys-D-Ala-D-Ala)](n+1)-di-trans,octa-cis-undecaprenyl diphosphate + di-trans,octa-cis-undecaprenyl diphosphate + H(+) [RHEA:23708]
Member: UDP-N-acetylmuramoyl-tripeptide--D-alanyl-D-alanine ligase (EC 6.3.2.10). Genes: murF (HUW51_02670, A0A7G7G3E5)
  D-alanyl-D-alanine + UDP-N-acetyl-alpha-D-muramoyl-L-alanyl-gamma-D-glutamyl-meso-2,6-diaminopimelate + ATP = UDP-N-acetyl-alpha-D-muramoyl-L-alanyl-gamma-D-glutamyl-meso-2,6-diaminopimeloyl-D-alanyl-D-alanine + ADP + phosphate + H(+) [RHEA:28374]
Member: phospho-N-acetylmuramoyl-pentapeptide-transferase (EC 2.7.8.13). Genes: mraY (HUW51_16730, A0A7G7GAV2)
  UDP-N-acetyl-alpha-D-muramoyl-L-alanyl-gamma-D-glutamyl-meso-2,6-diaminopimeloyl-D-alanyl-D-alanine + di-trans,octa-cis-undecaprenyl phosphate = di-trans,octa-cis-undecaprenyl diphospho-N-acetyl-alpha-D-muramoyl-L-alanyl-D-glutamyl-meso-2,6-diaminopimeloyl-D-alanyl-D-alanine + UMP [RHEA:28386]
Member: undecaprenyldiphospho-muramoylpentapeptide beta-N-acetylglucosaminyltransferase (EC 2.4.1.227). Genes: murG (HUW51_16745, A0A7G7GAV5)
  di-trans,octa-cis-undecaprenyl diphospho-N-acetyl-alpha-D-muramoyl-L-alanyl-D-glutamyl-meso-2,6-diaminopimeloyl-D-alanyl-D-alanine + UDP-N-acetyl-alpha-D-glucosamine = di-trans,octa-cis-undecaprenyl diphospho-[N-acetyl-alpha-D-glucosaminyl-(1->4)]-N-acetyl-alpha-D-muramoyl-L-alanyl-D-glutamyl-meso-2,6-diaminopimeloyl-D-alanyl-D-alanine + UDP + H(+) [RHEA:31227]
Other members. Genes: HUW51_21170 (A0A7G7GD72)
